O-Antigen nucleotide sugar biosynthesis - Lentilactobacillus curieae
KEGG pathway lcu00541
Organism: Lentilactobacillus curieae (Prokaryotes > Bacteria > Bacilli > Lentilactobacillus)
Genes are placed on KEGG's reference pathway by orthology. The organism may not use every step.
Class: Metabolism > Glycan biosynthesis and metabolism

[Reactions]
dTDP-glucose => dTDP-4-oxo-6-deoxy-D-glucose. dTDP-glucose <=> dTDP-4-oxo-6-deoxy-D-glucose + H2O (R06513, EC 4.2.1.46). Catalysed by dTDP-glucose 4,6-dehydratase: PL11_001095.
UDP-N-acetyl-alpha-D-glucosamine <=> UDP-N-acetyl-D-mannosamine (R00420, EC 5.1.3.14). Catalysed by UDP-N-acetylglucosamine 2-epimerase (non-hydrolysing): PL11_006905.
D-Glucose 1-phosphate <=> UDP-glucose. UTP + D-Glucose 1-phosphate <=> Diphosphate + UDP-glucose (R00289, EC 2.7.7.9). Catalysed by UTP--glucose-1-phosphate uridylyltransferase: PL11_007935.
N-Acetyl-alpha-D-glucosamine 1-phosphate => UDP-N-acetyl-alpha-D-glucosamine. UTP + N-Acetyl-alpha-D-glucosamine 1-phosphate <=> Diphosphate + UDP-N-acetyl-alpha-D-glucosamine (R00416, EC 2.7.7.23). Catalysed by bifunctional UDP-N-acetylglucosamine pyrophosphorylase / glucosamine-1-phosphate N-acetyltransferase: PL11_007150.
